Virion - Adenovirus - Mustela nigripes (black-footed ferret)
KEGG pathway mnp03267
Organism: Mustela nigripes (black-footed ferret) (Eukaryotes > Animals > Mammals > Carnivora)
Projected from a reference pathway through KEGG orthologs, so not all of it need apply to this organism.
Class: Genetic Information Processing > Information processing in viruses

Genes
132013193: membrane cofactor protein-like [K04007]
132025557: membrane cofactor protein-like isoform X1 [K04007]
132025558: membrane cofactor protein-like isoform X1 [K04007]
CD80 (132012201): T-lymphocyte activation antigen CD80 [K05412]
CD86 (132011848): T-lymphocyte activation antigen CD86 isoform X1 [K05413]
CXADR (132012313): coxsackievirus and adenovirus receptor [K06788]
